Glutamine biosynthesis in Agarivorans gilvus WH0801

Genome GCF_001420915.1 (Gammaproteobacteria); 5 of 6 orthologous groups present.

- GlnA, Glutamine synthetase (COG0174; EC 6.3.1.2): AR383_RS11115 (WP_055733203.1, 468 aa), AR383_RS14430 (WP_055733768.1, 444 aa), AR383_RS14435 (WP_055733769.1, 456 aa)
- GltB1, Glutamate synthase domain 1 (COG0067; EC 1.4.1.13): AR383_RS03235 (WP_055731823.1, 1548 aa)
- GltB2, Glutamate synthase domain 2 (COG0069; EC 1.4.1.13): AR383_RS03235 (WP_055731823.1, 1548 aa)
- GltB3, Glutamate synthase domain 3 (COG0070; EC 1.4.1.13): AR383_RS03235 (WP_055731823.1, 1548 aa)
- GltD, NADPH-dependent glutamate synthase small chain (COG0493; EC 1.4.1.13): AR383_RS02085 (WP_055731636.1, 450 aa), AR383_RS03230 (WP_055731822.1, 496 aa), AR383_RS10970 (WP_055733175.1, 1032 aa)
Not found in this genome: GdhA (COG0334)
